Organism: Catharanthus roseus
Source: CroseusCyc enzyme list, placed on PMN pathways by enzyme name (computationally predicted pathway/genome database)

Steps:
1. 2 ATP + L-glutamine + hydrogen carbonate + H2O => L-glutamate + carbamoyl phosphate + 2 ADP + phosphate + 2 H+ (EC 6.3.5.5)
   enzyme: carbamoyl phosphate synthetase, encoded by CRO_130814, CRO_129309
2. L-aspartate + carbamoyl phosphate => H+ + N-carbamoyl-L-aspartate + phosphate (EC 2.1.3.2)
   enzyme: aspartate carbamoyltransferase, encoded by CRO_138434
3. H+ + N-carbamoyl-L-aspartate => (S)-dihydroorotate + H2O (EC 3.5.2.3)
   enzyme: dihydroorotase, encoded by CRO_137114, CRO_117459
4. an electron-transfer quinone + (S)-dihydroorotate [in] => an electron-transfer quinol + orotate [in] (EC 1.3.5.2; location: inner membrane (sensu Gram-negative Bacteria))
   enzyme: dihydroorotate dehydrogenase, encoded by CRO_134892
5. 5-phospho-α-D-ribose 1-diphosphate + orotate => orotidine 5'-phosphate + diphosphate (EC 2.4.2.10)
   enzyme: orotate phosphoribosyltransferase, encoded by CRO_128381
6. orotidine 5'-phosphate + H+ => UMP + CO2 (EC 4.1.1.23)
   enzyme: orotidine-5'-phosphate decarboxylase, encoded by CRO_128381
7. ATP + UMP => ADP + UDP (EC 2.7.4.22, 2.7.4.14)
   enzyme: UMP kinase, encoded by CRO_140612, CRO_120467, CRO_111470, CRO_129193, CRO_139003, CRO_119399
8. ATP + UDP => ADP + UTP (EC 2.7.4.6)
   no enzyme is linked to this step in the database
9. ATP + UTP + L-glutamine + H2O => 2 H+ + ADP + phosphate + CTP + L-glutamate (EC 6.3.4.2)
   enzyme: CTP synthetase, encoded by CRO_113965, CRO_119205
10. UDP + a reduced thioredoxin => dUDP + an oxidized thioredoxin + H2O (EC 1.17.4.1)
   enzyme: ribonucleoside-diphosphate reductase, encoded by CRO_117329, CRO_134126, CRO_118099, CRO_107043, CRO_128783, CRO_102235, CRO_102236, CRO_102237, CRO_102238, CRO_102239, CRO_102240, CRO_102241
11. ATP + dUDP => ADP + dUTP (EC 2.7.4.6)
   no enzyme is linked to this step in the database
12. dUTP + H2O => H+ + dUMP + diphosphate (EC 3.6.1.23, 3.6.1.9)
   no enzyme is linked to this step in the database
13. a 5,10-methylenetetrahydrofolate + dUMP => dTMP + a 7,8-dihydrofolate (EC 2.1.1.45)
   enzyme: thymidylate synthase, encoded by CRO_139266
14. ATP + dTMP => ADP + dTDP (EC 2.7.4.12, 2.7.4.13, 2.7.4.9)
   enzyme: dTMP kinase, encoded by CRO_134095
15. ATP + dTDP => ADP + dTTP (EC 2.7.4.6)
   no enzyme is linked to this step in the database
16. H2O + CTP => H+ + phosphate + CDP (EC 3.6.1.15)
   no enzyme is linked to this step in the database
17. CDP + a reduced thioredoxin => dCDP + an oxidized thioredoxin + H2O (EC 1.17.4.1)
   enzyme: ribonucleoside-diphosphate reductase, encoded by CRO_117329, CRO_134126, CRO_118099, CRO_107043, CRO_128783, CRO_102235, CRO_102236, CRO_102237, CRO_102238, CRO_102239, CRO_102240, CRO_102241
18. ATP + dCDP => ADP + dCTP (EC 2.7.4.6)
   no enzyme is linked to this step in the database

Genes (29): CRO_130814, CRO_129309, CRO_138434, CRO_137114, CRO_117459, CRO_134892, CRO_128381, CRO_140612, CRO_120467, CRO_111470, CRO_129193, CRO_139003, CRO_119399, CRO_113965, CRO_119205, CRO_117329, CRO_134126, CRO_118099, CRO_107043, CRO_128783, CRO_102235, CRO_102236, CRO_102237, CRO_102238, CRO_102239, CRO_102240, CRO_102241, CRO_139266, CRO_134095

This is the pathway superpathway of pyrimidine deoxyribonucleotides de novo biosynthesis

Identifier: PWY-7211
Pathway class: Pyrimidine Deoxyribonucleotide De Novo Biosynthesis
Sub-pathways: UTP and CTP de novo biosynthesis; UMP biosynthesis I; superpathway of pyrimidine ribonucleotides de novo biosynthesis; pyrimidine deoxyribonucleotides de novo biosynthesis I
Linked pathways: L-glutamine -> L-glutamine biosynthesis I; L-aspartate -> L-aspartate biosynthesis

Summary (from the reference record of this pathway):
General Background Pyrimidine and purine nucleoside triphosphates are the activated precursors of DNA and RNA. The pyrimidine deoxyribonucleoside triphosphate dCTP and dTTP are incorporated into DNA while the ribonucleoside triphosphates CTP and UTP are incorporated into RNA. In addition, their diphosphates form activated derivatives of other molecules, such as UDP-α-D-glucose, CMP-3-deoxy-β-D-manno-octulosonate and dTDP-α-D-fucopyranose, for use in biosynthesis of polysaccharides, glycoproteins and phospholipids [PMID 9576794, 12369616, 16024685, 16669783]. In addition to de novo biosynthesis, salvage pathways reutilize exogenous free bases and nucleosides and some of the resulting pyrimidine nucleotides can enter the de novo biosynthesis pathways (see pyrimidine ribonucleosides salvage I, pyrimidine nucleobases salvage I and pyrimidine deoxyribonucleosides salvage). The de novo biosynthetic pathways consume relatively large amounts of high energy phosphate and reducing power, and thus organisms prefer to use salvage pathways when possible. However, the de novo biosynthetic pathways are necessary when exogenous precursors are limiting. In order to conserve resources, the de novo pathways are regulated both by allosteric enzymes and at the gene expression level. These essential, evolutionarily conserved biosynthetic and salvage pathways are found in both prokaryotes and eukaryotes. The pyrimidine nucleotide de novo biosynthetic pathway derives in part from the central metabolic precursors oxaloacetate and D-ribose 5-phosphate. L-aspartate, a precursor of pyrimidine ribonucleotides, is derived from oxaloacetate, which is generated in the TCA cycle. About This Pathway This superpathway illustrates the universal do novo biosynthetic route for producing pyrimidine ribonucleotides (CDP and UDP), and the most common route in which these ribonucleotides are converted to the deoxyribonucleotides, including the DNA-specific thymine deoxyribonucleoside triphosphate dTTP. This pathway is universal, and is found in archaea, bacteria, fungi, plants and animals. Deoxyribonucleotides are synthesized by reduction of ribonucleotides at the C2' position, which in this pathway is catalyzed by the rate-limiting enzyme EC 1.17.4.1, ribonucleoside-diphosphate reductase. Since this enzyme, which plays a central role in DNA replication and repair, can only perform the reduction of nucleoside-diphosphates, the conversion of the product of de novo biosynthesis, UMP, to a deoxyuridine form requires phosphorylation to UDP followed by reduction to dUDP. Likewise, reduction of the first cytidine-nucleotide that is formed de novo, CTP, to a deoxycytidine form requires dephosphorylation to CDP followed by reduction to dCDP. Formation of the DNA-specific end product dTTP requires reductive methylation of dUMP to dTMP by 5,10-methylenetetrahydropteroyl mono-L-glutamate catalyzed by thymidylate synthase (EC 2.1.1.45). The enzyme only accepts the mono-phosphorylated form dUMP. Thus, the first deoxyuridine nucleotide that is formed, dUDP, needs to be converted to the monophosphate form. This is done in two steps - phosphorylation to dUTP, followed by the removal of a diphosphate group, resulting in dUMP. Once dTMP is formed, two phosphorylations follow to form dTTP. The first step is catalyzed by the highly specific thymidylate kinase, while the second step is catalyzed by the broad substrate range enzyme nucleoside diphosphate kinase. In organisms that contain the enzyme dCTP deaminase (EC 3.5.4.13"), a second route forms dUMP from dCDP. dCDP is phosphorylated to dCTP, followed by deamination to dUTP and hydrolysis to dUMP (see pyrimidine deoxyribonucleotides de novo biosynthesis II).
